Solute transport > carrier-mediated transport > BART superfamily > AEC family > auxin transporter (PILS)
Carica papaya, MapMan bin assignment (PLAZA 5.0)

Identifier: 24.2.5.2.2
Parent bin: Solute transport > carrier-mediated transport > BART superfamily > AEC family

Genes assigned to this bin (3):
- Cpa.g.c24967.2
- Cpa.g.sc0.46
- Cpa.g.sc6.357
